Organism: Thellungiella parvula
Source: PlantRegMap
Method: promoter motif matches that lie in conserved elements or pass the FunTFBS conservation filter

Targets with a functional binding site (FunTFBS) (30):
Tp5g07300, Tp5g20150, Tp6g12580, Tp7g25040, Tp2g30560, Tp5g03210, Tp1g07510, Tp7g02570, Tp6g15710, Tp7g36610, Tp1g19890, Tp7g24760, Tp4g29050, Tp6g10380, Tp5g08120, Tp5g00100, Tp3g01570, Tp1g10720, Tp3g17090, Tp7g32880, Tp5g07810, Tp1g41930, Tp1g14260, Tp3g08030, Tp7g21350,
Tp6g34120, Tp7g21310, Tp2g30570, Tp6g28250, Tp7g30960

Targets with a motif in a conserved element (155):
Tp1g00070, Tp1g00130, Tp1g01710, Tp1g02920, Tp1g07880, Tp1g08030, Tp1g08040, Tp1g08670, Tp1g09330, Tp1g09400, Tp1g09980, Tp1g17960, Tp1g18950, Tp1g19350, Tp1g20220, Tp1g22830, Tp1g26270, Tp1g26990, Tp1g27370, Tp1g27790, Tp1g33660, Tp1g34530, Tp1g35180, Tp1g35710, Tp1g35740,
Tp1g37640, Tp1g38320, Tp1g39060, Tp1g39070, Tp2g00420, Tp2g03890, Tp2g11110, Tp2g13690, Tp2g14390, Tp2g16740, Tp2g17520, Tp2g18370, Tp2g21130, Tp2g27880, Tp3g00070, Tp3g01350, Tp3g02210, Tp3g04120, Tp3g05630, Tp3g05840, Tp3g07190, Tp3g07410, Tp3g08760, Tp3g08830, Tp3g09490,
Tp3g09720, Tp3g11200, Tp3g13980, Tp3g14090, Tp3g14510, Tp3g15580, Tp3g16160, Tp3g17350, Tp3g17670, Tp3g21150, Tp3g21930, Tp3g23080, Tp3g23210, Tp3g30180, Tp3g34040, Tp4g01300, Tp4g01510, Tp4g01820, Tp4g02810, Tp4g06200, Tp4g06450, Tp4g12540, Tp4g13040, Tp4g14150, Tp4g14170,
Tp4g15060, Tp4g15310, Tp4g15560, Tp4g17620, Tp4g18970, Tp4g19350, Tp4g20380, Tp4g21550, Tp4g23210, Tp4g26240, Tp4g28630, Tp5g08890, Tp5g09080, Tp5g09480, Tp5g10670, Tp5g10930, Tp5g13170, Tp5g13260, Tp5g14440, Tp5g19590, Tp5g20460, Tp5g21090, Tp5g23920, Tp5g23970, Tp5g28040,
Tp5g28320, Tp5g30860, Tp5g30950, Tp5g31460, Tp5g31710, Tp5g32860, Tp5g33640, Tp5g33650, Tp5g34340, Tp5g34510, Tp5g34690, Tp5g35510, Tp5g35980, Tp5g36030, Tp6g09920, Tp6g13070, Tp6g18870, Tp6g19760, Tp6g22290, Tp6g23170, Tp6g24190, Tp6g24280, Tp6g24730, Tp6g25560, Tp6g27010,
Tp6g27130, Tp6g28230, Tp6g29610, Tp6g29850, Tp6g30400, Tp6g30600, Tp6g32950, Tp6g33680, Tp6g34090, Tp6g35000, Tp6g35700, Tp6g37640, Tp7g00130, Tp7g01720, Tp7g07560, Tp7g11400, Tp7g17250, Tp7g19530, Tp7g22390, Tp7g22990, Tp7g23600, Tp7g23890, Tp7g24770, Tp7g30770, Tp7g31780,
Tp7g32010, Tp7g35440, Tp7g35900, Tp7g35950, Tp7g36550

Regulon: Tp1g08140 targets
